MapMan bin: Cellular respiration > oxidative phosphorylation > NADH dehydrogenase complex > non-core modules > component NduFS5
Species: Trochodendron aralioides
Database: MapMan bin assignment (PLAZA 5.0)
Identifier: 2.4.1.4.4
Parent bin: Cellular respiration > oxidative phosphorylation > NADH dehydrogenase complex > non-core modules

Genes assigned to this bin (3):
- TAR365G0183
- TAR633G1838
- TAR370G0003
